# Enzyme classification > EC_6 ligases > EC_6.6 ligase forming nitrogen-metal bond

Organism: Allium sativum
Source: MapMan bin assignment (PLAZA 5.0)

Genes assigned to this bin (1):
- Asa7G05909

Identifier: 50.6.6
Parent bin: Enzyme classification > EC_6 ligases
